UDP-alpha-D-glucuronate biosynthesis in Streptomyces griseoflavus Tu4000

Class: Nucleotide-sugar biosynthesis. Proteins placed by automatic annotation (unreviewed entries).

Sub-pathway: UDP-alpha-D-glucuronate from UDP-alpha-D-glucose
Step 1 of 1: UDP-glucose 6-dehydrogenase (EC 1.1.1.22). Genes: SSRG_03808 (D9XWS5)
  UDP-alpha-D-glucose + 2 NAD(+) + H2O = UDP-alpha-D-glucuronate + 2 NADH + 3 H(+) [RHEA:23596]
